MapMan bin: External stimuli response > carbon dioxide > sensing and signalling
Species: Elaeis guineensis
Database: MapMan bin assignment (PLAZA 5.0)
Identifier: 26.2.1
Parent bin: External stimuli response > carbon dioxide
Child terms with annotated genes: External stimuli response > carbon dioxide > sensing and signalling > bicarbonate signal transducer (RHC1) (1)

External stimuli response > carbon dioxide > sensing and signalling > bicarbonate signal transducer (RHC1) (1):
p5.00_sc00179_p0012
